Methylglyoxal degradation in Candidatus Accumulibacter regalis

Class: Secondary metabolite metabolism. Proteins placed by automatic annotation (unreviewed entries).

Sub-pathway: (R)-lactate from methylglyoxal
Step 1 of 2: lactoylglutathione lyase (EC 4.4.1.5). Genes: gloA (AW11_00165, A0A011QP94)
  (R)-S-lactoylglutathione = methylglyoxal + glutathione [RHEA:19069]
Step 2 of 2: hydroxyacylglutathione hydrolase (EC 3.1.2.6). Genes: gloB (AW11_00558, A0A011QNP8)
  an S-(2-hydroxyacyl)glutathione + H2O = a 2-hydroxy carboxylate + glutathione + H(+) [RHEA:21864]
